Pathway: N-Glycan biosynthesis - Camelus bactrianus (Bactrian camel)
KEGG pathway cbai00510
Organism: Camelus bactrianus (Bactrian camel) (Eukaryotes > Animals > Mammals > Artiodactyla)
Projected from a reference pathway through KEGG orthologs, so not all of it need apply to this organism.
Class: Metabolism > Glycan biosynthesis and metabolism

N-glycan precursor biosynthesis (module M00055, complete in this genome)
1. Dolichyl phosphate => N-Acetyl-D-glucosaminyldiphosphodolichol. UDP-N-acetyl-alpha-D-glucosamine + Dolichyl phosphate <=> UMP + N-Acetyl-D-glucosaminyldiphosphodolichol (R05969, EC 2.7.8.15). Catalysed by UDP-N-acetylglucosamine--dolichyl-phosphate N-acetylglucosaminephosphotransferase: DPAGT1 (105067792).
2. N-Acetyl-D-glucosaminyldiphosphodolichol => N,N'-Chitobiosyldiphosphodolichol. UDP-N-acetyl-D-glucosamine + N-Acetyl-D-glucosaminyldiphosphodolichol <=> UDP + N,N'-Chitobiosyldiphosphodolichol (R05970, EC 2.4.1.141). Catalysed by beta-1,4-N-acetylglucosaminyltransferase: ALG13 (105079102); beta-1,4-N-acetylglucosaminyltransferase: ALG14 (105065334).
3. N,N'-Chitobiosyldiphosphodolichol => (GlcNAc)2 (Man)1 (PP-Dol)1. GDP-D-mannose + N,N'-Chitobiosyldiphosphodolichol <=> GDP + G00003 (R05972, EC 2.4.1.142). Catalysed by beta-1,4-mannosyltransferase: ALG1 (105065762).
4. (GlcNAc)2 (Man)1 (PP-Dol)1 => (GlcNAc)2 (Man)2 (PP-Dol)1. GDP-D-mannose + G00003 <=> GDP + G00004 (R05973, EC 2.4.1.132). Catalysed by alpha-1,3/alpha-1,6-mannosyltransferase: ALG2 (105067394).
5. (GlcNAc)2 (Man)2 (PP-Dol)1 => (GlcNAc)2 (Man)3 (PP-Dol)1. GDP-D-mannose + G00004 <=> GDP + G00005 (R06238, EC 2.4.1.257). Catalysed by alpha-1,3/alpha-1,6-mannosyltransferase: ALG2.
6. (GlcNAc)2 (Man)3 (PP-Dol)1 => (GlcNAc)2 (Man)4 (PP-Dol)1. G00005 + GDP-D-mannose <=> G10526 + GDP (R06127, EC 2.4.1.131). Catalysed by alpha-1,2-mannosyltransferase: ALG11 (105066177).
7. (GlcNAc)2 (Man)4 (PP-Dol)1 => (GlcNAc)2 (Man)5 (PP-Dol)1. G10526 + GDP-D-mannose <=> G00006 + GDP (R06128, EC 2.4.1.131). Catalysed by alpha-1,2-mannosyltransferase: ALG11.
8. (GlcNAc)2 (Man)5 (PP-Dol)1 => (GlcNAc)2 (Man)6 (PP-Dol)1. Dolichyl phosphate D-mannose + G00006 <=> Dolichyl phosphate + G10595 (R06258, EC 2.4.1.258). Catalysed by alpha-1,3-mannosyltransferase: ALG3 (105063356).
9. (GlcNAc)2 (Man)6 (PP-Dol)1 => (GlcNAc)2 (Man)7 (PP-Dol)1. Dolichyl phosphate D-mannose + G10595 <=> Dolichyl phosphate + G10596 (R06259, EC 2.4.1.259). Catalysed by alpha-1,2-mannosyltransferase: ALG9 (105080045).
10. (GlcNAc)2 (Man)7 (PP-Dol)1 => (GlcNAc)2 (Man)8 (PP-Dol)1. Dolichyl phosphate D-mannose + G10596 <=> Dolichyl phosphate + G10597 (R06260, EC 2.4.1.260). Catalysed by alpha-1,6-mannosyltransferase: ALG12 (105070796).
11. (GlcNAc)2 (Man)8 (PP-Dol)1 => (GlcNAc)2 (Man)9 (PP-Dol)1. Dolichyl phosphate D-mannose + G10597 <=> Dolichyl phosphate + G00007 (R06261, EC 2.4.1.261). Catalysed by alpha-1,2-mannosyltransferase: ALG9.
12. From the substrate of step 1: Dolichyl phosphate => Dolichyl beta-D-glucosyl phosphate. UDP-glucose + Dolichyl phosphate <=> UDP + Dolichyl beta-D-glucosyl phosphate (R01005, EC 2.4.1.117). Catalysed by dolichyl-phosphate beta-glucosyltransferase: ALG5 (105066202).
13. Dolichyl beta-D-glucosyl phosphate + (GlcNAc)2 (Man)9 (PP-Dol)1 => (Glc)1 (GlcNAc)2 (Man)9 (PP-Dol)1. Dolichyl D-glucosyl phosphate + G00007 <=> Dolichyl phosphate + G10598 (R06262, EC 2.4.1.267). Catalysed by alpha-1,3-glucosyltransferase: ALG6 (105064688).
14. (Glc)1 (GlcNAc)2 (Man)9 (PP-Dol)1 => (Glc)2 (GlcNAc)2 (Man)9 (PP-Dol)1. Dolichyl D-glucosyl phosphate + G10598 <=> Dolichyl phosphate + G10599 (R06263, EC 2.4.1.265). Catalysed by alpha-1,3-glucosyltransferase: ALG8 (105083556).
15. (Glc)2 (GlcNAc)2 (Man)9 (PP-Dol)1 => (Glc)3 (GlcNAc)2 (Man)9 (PP-Dol)1. Dolichyl D-glucosyl phosphate + G10599 <=> Dolichyl phosphate + G00008 (R06264, EC 2.4.1.256). Catalysed by alpha-1,2-glucosyltransferase: ALG10 (105068267).

N-glycan biosynthesis, complex type (module M00075, complete in this genome)
1. (GlcNAc)3 (Man)5 (Asn)1 => (GlcNAc)3 (Man)3 (Asn)1. G00013 + 2 H2O <=> G00014 + 2 alpha-D-Mannose (R05984, EC 3.2.1.114). Catalysed by alpha-mannosidase II: MAN2A2 (105069081), MAN2A1 (105082023).
2. (GlcNAc)3 (Man)3 (Asn)1 => (GlcNAc)4 (Man)3 (Asn)1. UDP-N-acetyl-D-glucosamine + G00014 <=> UDP + G00015 (R05985, EC 2.4.1.143). Catalysed by alpha-1,6-mannosyl-glycoprotein beta-1,2-N-acetylglucosaminyltransferase: MGAT2 (105078443).
3. (GlcNAc)4 (Man)3 (Asn)1 => (GlcNAc)5 (Man)3 (Asn)1. UDP-N-acetyl-D-glucosamine + G00015 <=> UDP + G00019 (R05986, EC 2.4.1.144). Catalysed by beta-1,4-mannosyl-glycoprotein beta-1,4-N-acetylglucosaminyltransferase: RFNG (105065538), MGAT3 (105073103).
4. From the product of step 2: (GlcNAc)4 (Man)3 (Asn)1 => (GlcNAc)5 (Man)3 (Asn)1. UDP-N-acetyl-D-glucosamine + G00015 <=> UDP + G00020 (R05987, EC 2.4.1.145). Catalysed by alpha-1,3-mannosylglycoprotein beta-1,4-N-acetylglucosaminyltransferase A/B: MGAT4B (105062006), MGAT4D (105068744), MGAT4A (105072196).
5. (GlcNAc)5 (Man)3 (Asn)1 => (GlcNAc)6 (Man)3 (Asn)1. UDP-N-acetyl-D-glucosamine + G00020 <=> UDP + G00021 (R05991, EC 2.4.1.155). Catalysed by alpha-1,3(6)-mannosylglycoprotein beta-1,6-N-acetyl-glucosaminyltransferase: MGAT5 (105083402); mannosyl alpha-1,6-glycoprotein beta-1,6-N-acetyl-glucosaminyltransferase, isozyme B: MGAT5B (105065611).
6. (GlcNAc)6 (Man)3 (Asn)1 => (GlcNAc)7 (Man)3 (Asn)1. UDP-N-acetyl-D-glucosamine + G00021 <=> UDP + G00022 (R05992, EC 2.4.1.201). Catalysed by alpha-1,3-mannosylglycoprotein beta-1,4-N-acetylglucosaminyltransferase C: MGAT4C (105072000).
7. From the product of step 2: (GlcNAc)4 (Man)3 (Asn)1 => Core fucose. GDP-L-fucose + G00015 <=> GDP + Core fucose (R05988, EC 2.4.1.68). Catalysed by glycoprotein 6-alpha-L-fucosyltransferase: FUT8 (105074679).
8. Core fucose => (Gal)2 (GlcNAc)4 (LFuc)1 (Man)3 (Asn)1. 2 UDP-D-galactose + Core fucose <=> 2 UDP + G00017 (R05989, EC 2.4.1.38). Catalysed by beta-1,4-galactosyltransferase 1: B4GALT1 (105078745); beta-1,4-galactosyltransferase 2: B4GALT2 (105064116); beta-1,4-galactosyltransferase 3: 105065926, B4GALT3 (105069546).
9. (Gal)2 (GlcNAc)4 (LFuc)1 (Man)3 (Asn)1 => DS 3. 2 CMP-N-acetylneuraminate + G00017 <=> 2 CMP + DS 3 (R05990, EC 2.4.3.1). Catalysed by beta-galactoside alpha-2,6-sialyltransferase (sialyltransferase 1): ST6GAL1 (105072335).

N-glycan precursor trimming (module M00073, complete in this genome)
1. (Glc)3 (GlcNAc)2 (Man)9 (Asn)1 => (Glc)2 (GlcNAc)2 (Man)9 (Asn)1. H2O + G00009 <=> beta-D-Glucose + G00171 (R05979, EC 3.2.1.106). Catalysed by mannosyl-oligosaccharide glucosidase: MOGS (105078082).
2. (Glc)2 (GlcNAc)2 (Man)9 (Asn)1 => (Glc)1 (GlcNAc)2 (Man)9 (Asn)1. H2O + G00171 <=> D-Glucose + G00010 (R05980, EC 3.2.1.207). Catalysed by mannosyl-oligosaccharide alpha-1,3-glucosidase: GANAB (105070129).
3. (Glc)1 (GlcNAc)2 (Man)9 (Asn)1 => (GlcNAc)2 (Man)9 (Asn)1. H2O + G00010 <=> D-Glucose + G00011 (R05981, EC 3.2.1.207). Catalysed by mannosyl-oligosaccharide alpha-1,3-glucosidase: GANAB.
4. (GlcNAc)2 (Man)9 (Asn)1 => (GlcNAc)2 (Man)8 (Asn)1. H2O + G00011 <=> D-Mannose + G10694 (R06722, EC 3.2.1.209). Catalysed by endoplasmic reticulum Man9GlcNAc2 1,2-alpha-mannosidase: MAN1B1 (105073372).
5. (GlcNAc)2 (Man)8 (Asn)1 => (GlcNAc)2 (Man)5 (Asn)1. G10694 + 3 H2O <=> G00012 + 3 D-Mannose (R12479, EC 3.2.1.113). Catalysed by mannosyl-oligosaccharide alpha-1,2-mannosidase: MAN1C1 (105063488), MAN1A1 (105077176), MAN1A2 (105079374).

Further reactions
- (Glc)3 (GlcNAc)2 (Man)9 (PP-Dol)1 + Protein asparagine => Dolichyl diphosphate + (Glc)3 (GlcNAc)2 (Man)9 (Asn)1. Protein asparagine + G00008 <=> Dolichyl diphosphate + G00009 (R05976, EC 2.4.99.18). Catalysed by dolichyl-diphosphooligosaccharide---protein glycosyltransferase subunit 4: OST4 (105063846); dolichyl-diphosphooligosaccharide---protein glycosyltransferase: STT3B (105072637), STT3A (105074173); dolichyl-diphosphooligosaccharide---protein glycosyltransferase subunit 1 (ribophorin I): RPN1 (105073928); dolichyl-diphosphooligosaccharide---protein glycosyltransferase subunit 2 (ribophorin II): RPN2 (105073496); dolichyl-diphosphooligosaccharide---protein glycosyltransferase subunit DAD1/OST2: DAD1 (105068758); dolichyl-diphosphooligosaccharide---protein glycosyltransferase subunit DDOST/WBP1: DDOST (105070890); dolichyl-diphosphooligosaccharide---protein glycosyltransferase subunit MAGT1/TUSC3: MAGT1 (105065508), TUSC3 (105067648); oligosaccharyltransferase complex subunit OSTC: OSTC (105067946); transmembrane protein 258: TMEM258 (105070108); dolichyl-diphosphooligosaccharide--protein glycosyltransferase subunit KCP2: KRTCAP2 (105068243).
- Dolichol => Dolichyl phosphate. CTP + Dolichol <=> CDP + Dolichyl phosphate (R01018, EC 2.7.1.108). Catalysed by dolichol kinase: DOLK (105066008).
- GDP-mannose + Dolichyl phosphate => Dolichyl phosphate D-mannose. GDP-mannose + Dolichyl phosphate <=> GDP + Dolichyl phosphate D-mannose (R01009, EC 2.4.1.83). Catalysed by dolichol-phosphate mannosyltransferase: DPM1 (105071846); dolichol phosphate-mannose biosynthesis regulatory protein: DPM2 (105065968); dolichol-phosphate mannosyltransferase subunit 3: DPM3 (105068163).
- (GlcNAc)2 (Man)5 (Asn)1 => (GlcNAc)3 (Man)5 (Asn)1. UDP-N-acetyl-D-glucosamine + G00012 <=> UDP + G00013 (R05983, EC 2.4.1.101). Catalysed by alpha-1,3-mannosyl-glycoprotein beta-1,2-N-acetylglucosaminyltransferase: MGAT1 (105065228).
- Dolichyl diphosphate => Dolichyl phosphate. Dolichyl diphosphate + H2O <=> Dolichyl phosphate + Orthophosphate (R01004, EC 3.6.1.43). Catalysed by dolichyldiphosphatase: DOLPP1 (105066011).
- Polyprenol => Dolichol. Dolichol + NADP+ <=> Polyprenol + NADPH + H+ (R12299, EC 1.3.1.94). Catalysed by 3-oxo-5-alpha-steroid 4-dehydrogenase 3 / polyprenol reductase: SRD5A3 (105077674).
- Polyprenol => ditrans,polycis-Polyprenal. Polyprenol + NAD+ <=> ditrans,polycis-Polyprenal + NADH + H+ (R13402, EC 1.1.1.441). Catalysed by polyprenol dehydrogenase [NAD(P)H]: DHRSX (105079531).
- ditrans,polycis-Polyprenal => Dolichal. Dolichal + NADP+ <=> ditrans,polycis-Polyprenal + NADPH + H+ (R13444, EC 1.3.1.94). Catalysed by 3-oxo-5-alpha-steroid 4-dehydrogenase 3 / polyprenol reductase: SRD5A3.
- Dolichal => Dolichol. Dolichol + NADP+ <=> Dolichal + NADPH + H+ (R13403, EC 1.1.1.441). Catalysed by polyprenol dehydrogenase [NAD(P)H]: DHRSX.

Interactions and regulation (reference wiring, genes placed by orthology)
- MAN1B1 is linked to MAN1C1/MAN1A1/MAN1A2 (relation type not given).
- MAN1C1/MAN1A1/MAN1A2 is linked to MGAT1 (relation type not given).

Other genes on the map
- ST6GAL2 (105072236): beta-galactoside alpha-2,6-sialyltransferase 2 [K00779; EC 2.4.3.1]

Modules complete in this genome
- N-glycan precursor biosynthesis (M00055)
- N-glycosylation by oligosaccharyltransferase (M00072)
- N-glycan precursor trimming (M00073)
- N-glycan biosynthesis, complex type (M00075)
